A KEGG organism pathway
Organism: Candidatus Hydrogenisulfobacillus filiaventi (Prokaryotes > Bacteria > Clostridia > Hydrogenisulfobacillus)
Genes are placed on KEGG's reference pathway by orthology. The organism may not use every step.

Reaction sequence 1:
1) Pyruvate + Thiamin diphosphate => 2-(alpha-Hydroxyethyl)thiamine diphosphate. Pyruvate + Thiamin diphosphate <=> 2-(alpha-Hydroxyethyl)thiamine diphosphate + CO2 (R00014, EC 1.2.4.1). Catalysed by pyruvate dehydrogenase E1 component subunit alpha: pdhA (R50_2473); pyruvate dehydrogenase E1 component subunit beta: bkdAB (R50_2472).
2) 2-(alpha-Hydroxyethyl)thiamine diphosphate + Enzyme N6-(lipoyl)lysine <=> [Dihydrolipoyllysine-residue acetyltransferase] S-acetyldihydrolipoyllysine + Thiamin diphosphate (R03270, EC 1.2.4.1). Catalysed by pyruvate dehydrogenase E1 component subunit alpha: pdhA; pyruvate dehydrogenase E1 component subunit beta: bkdAB.
3) [Dihydrolipoyllysine-residue acetyltransferase] S-acetyldihydrolipoyllysine => Acetyl-CoA + Enzyme N6-(dihydrolipoyl)lysine. Acetyl-CoA + Enzyme N6-(dihydrolipoyl)lysine <=> CoA + [Dihydrolipoyllysine-residue acetyltransferase] S-acetyldihydrolipoyllysine (R02569, EC 2.3.1.12). Catalysed by pyruvate dehydrogenase E2 component (dihydrolipoyllysine-residue acetyltransferase): R50_2471.
- Alternative to steps 1-3: Pyruvate => Acetyl-CoA. Pyruvate + CoA + NAD+ <=> Acetyl-CoA + CO2 + NADH + H+ (R00209, EC 1.2.1.104). Catalysed by pyruvate dehydrogenase E1 component subunit alpha: pdhA; pyruvate dehydrogenase E1 component subunit beta: bkdAB; dihydrolipoyl dehydrogenase: R50_0569, lpdV (R50_2760); pyruvate dehydrogenase E2 component (dihydrolipoyllysine-residue acetyltransferase): R50_2471.
4) Enzyme N6-(dihydrolipoyl)lysine <=> Enzyme N6-(lipoyl)lysine. Enzyme N6-(dihydrolipoyl)lysine + NAD+ <=> Enzyme N6-(lipoyl)lysine + NADH + H+ (R07618, EC 1.8.1.4). Catalysed by dihydrolipoyl dehydrogenase: R50_0569, lpdV.

Reaction sequence 2:
1) Octanoyl-[acp] => [Lipoyl-carrier protein E2]-N6-octanoyl-L-lysine. Octanoyl-[acp] + Lipoyl-carrier protein E2 <=> [Lipoyl-carrier protein E2]-N6-octanoyl-L-lysine + Acyl-carrier protein (R12427, EC 2.3.1.181). Catalysed by lipoyl(octanoyl) transferase: lipB (R50_2754).
2) [Lipoyl-carrier protein E2]-N6-octanoyl-L-lysine => Enzyme N6-(dihydrolipoyl)lysine. [Lipoyl-carrier protein E2]-N6-octanoyl-L-lysine + [Fe-S] cluster scaffold protein carrying a [4Fe-4S]2+ cluster + 2 S-Adenosyl-L-methionine + 2 Reduced [2Fe-2S] ferredoxin + 8 H+ <=> Enzyme N6-(dihydrolipoyl)lysine + [Fe-S] cluster scaffold protein + 2 Hydrogen sulfide + 4 Fe2+ + 2 L-Methionine + 2 5'-Deoxyadenosine + 2 Oxidized [2Fe-2S] ferredoxin (R12423, EC 2.8.1.8). Catalysed by lipoyl synthase: lipA (R50_2755).
3) From the substrate of step 1: Octanoyl-[acp] => [Glycine cleavage system H]-N6-octanoyl-L-lysine. Octanoyl-[acp] + Glycine cleavage system H <=> [Glycine cleavage system H]-N6-octanoyl-L-lysine + Acyl-carrier protein (R12428, EC 2.3.1.181). Catalysed by lipoyl(octanoyl) transferase: lipB.
4) [Glycine cleavage system H]-N6-octanoyl-L-lysine => Dihydrolipoylprotein. [Glycine cleavage system H]-N6-octanoyl-L-lysine + [Fe-S] cluster scaffold protein carrying a [4Fe-4S]2+ cluster + 2 S-Adenosyl-L-methionine + 2 Reduced [2Fe-2S] ferredoxin + 8 H+ <=> Dihydrolipoylprotein + [Fe-S] cluster scaffold protein + 2 Hydrogen sulfide + 4 Fe2+ + 2 L-Methionine + 2 5'-Deoxyadenosine + 2 Oxidized [2Fe-2S] ferredoxin (R12424, EC 2.8.1.8). Catalysed by lipoyl synthase: lipA.

Reaction sequence 3 (genes listed for only part of it):
1) Glycine + Lipoylprotein => [Protein]-S8-aminomethyldihydrolipoyllysine + CO2. Reaction R03425. No gene is listed for this step.
2) [Protein]-S8-aminomethyldihydrolipoyllysine + Tetrahydrofolate <=> Dihydrolipoylprotein + 5,10-Methylenetetrahydrofolate + Ammonia (R04125, EC 2.1.2.10). Catalysed by glycine cleavage system T protein (aminomethyltransferase): gcvT (R50_1419).
3) Dihydrolipoylprotein <=> Lipoylprotein. Dihydrolipoylprotein + NAD+ <=> Lipoylprotein + NADH + H+ (R03815, EC 1.8.1.4). Catalysed by dihydrolipoyl dehydrogenase: R50_0569, lpdV.
4) From the substrate of step 2: Glycine + Tetrahydrofolate => Ammonia + 5,10-Methylenetetrahydrofolate. Glycine + Tetrahydrofolate + NAD+ <=> 5,10-Methylenetetrahydrofolate + Ammonia + CO2 + NADH + H+ (R01221, EC 1.4.1.27). Catalysed by dihydrolipoyl dehydrogenase: R50_0569, lpdV; glycine cleavage system T protein (aminomethyltransferase): gcvT; glycine cleavage system H protein: R50_0686, gcvH (R50_0694), gcvH (R50_1174), gcvH (R50_1418), gcvH (R50_2343).

Further reactions:
- Dihydrolipoylprotein => Enzyme N6-(dihydrolipoyl)lysine. Dihydrolipoylprotein + Lipoyl-carrier protein E2 <=> Glycine cleavage system H + Enzyme N6-(dihydrolipoyl)lysine (R12432, EC 2.3.1.204). Catalysed by lipoyl-[GcvH]:protein N-lipoyltransferase: R50_1395.
- Links Enzyme N6-(dihydrolipoyl)lysine + 2-Methylpropanoyl-CoA and [Dihydrolipoyllysine-residue (2-methylpropanoyl)transferase] S-(2-methylpropanoyl)dihydrolipoyllysine. 2-Methylpropanoyl-CoA + Enzyme N6-(dihydrolipoyl)lysine <=> CoA + [Dihydrolipoyllysine-residue (2-methylpropanoyl)transferase] S-(2-methylpropanoyl)dihydrolipoyllysine (R02662, EC 2.3.1.168). Catalysed by 2-oxoisovalerate dehydrogenase E2 component (dihydrolipoyl transacylase): bkdB (R50_2756).
- Links Enzyme N6-(dihydrolipoyl)lysine + (S)-2-Methylbutanoyl-CoA and [Dihydrolipoyllysine-residue (2-methylpropanoyl)transferase] S-(2-methylbutanoyl)dihydrolipoyllysine. (S)-2-Methylbutanoyl-CoA + Enzyme N6-(dihydrolipoyl)lysine <=> CoA + [Dihydrolipoyllysine-residue (2-methylpropanoyl)transferase] S-(2-methylbutanoyl)dihydrolipoyllysine (R03174, EC 2.3.1.168). Catalysed by 2-oxoisovalerate dehydrogenase E2 component (dihydrolipoyl transacylase): bkdB.
- Links Enzyme N6-(dihydrolipoyl)lysine + 3-Methylbutanoyl-CoA and [Dihydrolipoyllysine-residue (2-methylpropanoyl)transferase] S-(3-methylbutanoyl)dihydrolipoyllysine. 3-Methylbutanoyl-CoA + Enzyme N6-(dihydrolipoyl)lysine <=> CoA + [Dihydrolipoyllysine-residue (2-methylpropanoyl)transferase] S-(3-methylbutanoyl)dihydrolipoyllysine (R04097, EC 2.3.1.168). Catalysed by 2-oxoisovalerate dehydrogenase E2 component (dihydrolipoyl transacylase): bkdB.
- [Glycine cleavage system H]-N6-octanoyl-L-lysine <=> Dihydrolipoylprotein (R12691). Catalysed by lipoyl synthase: R50_2340; lipoyl synthase: R50_2341.
- 2-Oxoglutarate + Thiamin diphosphate => 3-Carboxy-1-hydroxypropyl-ThPP. 2-Oxoglutarate + Thiamin diphosphate <=> 3-Carboxy-1-hydroxypropyl-ThPP + CO2 (R00621, EC 1.2.4.2). Catalysed by 2-oxoglutarate dehydrogenase E1 component: odhA (R50_0566).
- 3-Carboxy-1-hydroxypropyl-ThPP + Enzyme N6-(lipoyl)lysine <=> [Dihydrolipoyllysine-residue succinyltransferase] S-succinyldihydrolipoyllysine + Thiamin diphosphate (R03316, EC 1.2.4.2). Catalysed by 2-oxoglutarate dehydrogenase E1 component: odhA.
- Links Thiamin diphosphate + 3-Methyl-2-oxobutanoic acid and 2-Methyl-1-hydroxypropyl-ThPP. 3-Methyl-2-oxobutanoic acid + Thiamin diphosphate <=> 2-Methyl-1-hydroxypropyl-ThPP + CO2 (R07599, EC 1.2.4.4). Catalysed by 2-oxoisovalerate dehydrogenase E1 component subunit alpha: bkdAA (R50_2758), bkdAA (R50_2759); 2-oxoisovalerate dehydrogenase E1 component subunit beta: bkdAB (R50_2757).
- Links 2-Methyl-1-hydroxypropyl-ThPP + Enzyme N6-(lipoyl)lysine and Thiamin diphosphate + [Dihydrolipoyllysine-residue (2-methylpropanoyl)transferase] S-(2-methylpropanoyl)dihydrolipoyllysine. 2-Methyl-1-hydroxypropyl-ThPP + Enzyme N6-(lipoyl)lysine <=> [Dihydrolipoyllysine-residue (2-methylpropanoyl)transferase] S-(2-methylpropanoyl)dihydrolipoyllysine + Thiamin diphosphate (R07600, EC 1.2.4.4). Catalysed by 2-oxoisovalerate dehydrogenase E1 component subunit alpha: bkdAA; 2-oxoisovalerate dehydrogenase E1 component subunit beta: bkdAB.
- Links Thiamin diphosphate + 4-Methyl-2-oxopentanoate and 3-Methyl-1-hydroxybutyl-ThPP. 4-Methyl-2-oxopentanoate + Thiamin diphosphate <=> 3-Methyl-1-hydroxybutyl-ThPP + CO2 (R07601, EC 1.2.4.4). Catalysed by 2-oxoisovalerate dehydrogenase E1 component subunit alpha: bkdAA; 2-oxoisovalerate dehydrogenase E1 component subunit beta: bkdAB.
- Links 3-Methyl-1-hydroxybutyl-ThPP + Enzyme N6-(lipoyl)lysine and Thiamin diphosphate + [Dihydrolipoyllysine-residue (2-methylpropanoyl)transferase] S-(3-methylbutanoyl)dihydrolipoyllysine. 3-Methyl-1-hydroxybutyl-ThPP + Enzyme N6-(lipoyl)lysine <=> [Dihydrolipoyllysine-residue (2-methylpropanoyl)transferase] S-(3-methylbutanoyl)dihydrolipoyllysine + Thiamin diphosphate (R07602, EC 1.2.4.4). Catalysed by 2-oxoisovalerate dehydrogenase E1 component subunit alpha: bkdAA; 2-oxoisovalerate dehydrogenase E1 component subunit beta: bkdAB.
- Links Thiamin diphosphate + (S)-3-Methyl-2-oxopentanoic acid and 2-Methyl-1-hydroxybutyl-ThPP. (S)-3-Methyl-2-oxopentanoic acid + Thiamin diphosphate <=> 2-Methyl-1-hydroxybutyl-ThPP + CO2 (R07603, EC 1.2.4.4). Catalysed by 2-oxoisovalerate dehydrogenase E1 component subunit alpha: bkdAA; 2-oxoisovalerate dehydrogenase E1 component subunit beta: bkdAB.
- Links 2-Methyl-1-hydroxybutyl-ThPP + Enzyme N6-(lipoyl)lysine and Thiamin diphosphate + [Dihydrolipoyllysine-residue (2-methylpropanoyl)transferase] S-(2-methylbutanoyl)dihydrolipoyllysine. 2-Methyl-1-hydroxybutyl-ThPP + Enzyme N6-(lipoyl)lysine <=> [Dihydrolipoyllysine-residue (2-methylpropanoyl)transferase] S-(2-methylbutanoyl)dihydrolipoyllysine + Thiamin diphosphate (R07604, EC 1.2.4.4). Catalysed by 2-oxoisovalerate dehydrogenase E1 component subunit alpha: bkdAA; 2-oxoisovalerate dehydrogenase E1 component subunit beta: bkdAB.
- [Dihydrolipoyllysine-residue succinyltransferase] S-glutaryldihydrolipoyllysine => Enzyme N6-(dihydrolipoyl)lysine + Glutaryl-CoA. Glutaryl-CoA + Enzyme N6-(dihydrolipoyl)lysine <=> CoA + [Dihydrolipoyllysine-residue succinyltransferase] S-glutaryldihydrolipoyllysine (R02571, EC 2.3.1.61). Catalysed by 2-oxoglutarate dehydrogenase E2 component (dihydrolipoamide succinyltransferase): odhB (R50_0567).
- [Dihydrolipoyllysine-residue succinyltransferase] S-succinyldihydrolipoyllysine => Succinyl-CoA + Enzyme N6-(dihydrolipoyl)lysine. Succinyl-CoA + Enzyme N6-(dihydrolipoyl)lysine <=> CoA + [Dihydrolipoyllysine-residue succinyltransferase] S-succinyldihydrolipoyllysine (R02570, EC 2.3.1.61). Catalysed by 2-oxoglutarate dehydrogenase E2 component (dihydrolipoamide succinyltransferase): odhB.
- (R)-Lipoate => Lipoyl-AMP. ATP + (R)-Lipoate <=> Diphosphate + Lipoyl-AMP (R07770, EC 6.3.1.20). Catalysed by lipoate---protein ligase: R50_2342, R50_2344.
- Octanoic acid => [Lipoyl-carrier protein E2]-N6-octanoyl-L-lysine. ATP + Octanoic acid + Lipoyl-carrier protein E2 <=> [Lipoyl-carrier protein E2]-N6-octanoyl-L-lysine + AMP + Diphosphate (R12429, EC 6.3.1.20). Catalysed by lipoate---protein ligase: R50_2342, R50_2344.
- (R)-Lipoate => Lipoylprotein. ATP + (R)-Lipoate + Glycine cleavage system H <=> Lipoylprotein + AMP + Diphosphate (R12433, EC 6.3.1.20). Catalysed by lipoate---protein ligase: R50_2342, R50_2344.
- Dihydrolipoate => Dihydrolipoyl-AMP. ATP + Dihydrolipoate <=> Dihydrolipoyl-AMP + Diphosphate (R12434). Catalysed by lipoate---protein ligase: R50_2342, R50_2344.
- (R)-Lipoate => Enzyme N6-(lipoyl)lysine. ATP + (R)-Lipoate + Lipoyl-carrier protein E2 <=> Enzyme N6-(lipoyl)lysine + AMP + Diphosphate (R12449, EC 6.3.1.20). Catalysed by lipoate---protein ligase: R50_2342, R50_2344.

Other genes on the map:
- R50_0683: Lipoate-protein ligase

The pathway described above: Lipoic acid metabolism - Candidatus Hydrogenisulfobacillus filiaventi
KEGG pathway hfv00785
Class: Metabolism > Metabolism of cofactors and vitamins

Modules complete in this genome:
- Pyruvate oxidation, pyruvate => acetyl-CoA (M00307)
- Lipoic acid biosynthesis, plants and bacteria, octanoyl-ACP => dihydrolipoyl-E2/H (M00881)
